Amino acid catabolism

Organism: Brassica rapa
Source: Plant Reactome R-BRA-5655124; GO: amino acid catabolic process (GO:0009063)

Inferred computationally, by protein orthology, from the curated rice pathway; names of forms and residue numbers follow that pathway's proteins.

Part of: Amino acid metabolism
Contains the pathways:
- Asparagine degradation I
- Glutamate degradation
- Lysine degradation II
- Phenylalanine degradation III
- Threonine degradation
- tyrosine degradation I
- Proline degradation
- Valine degradation
- Cysteine degradation

Genes (sub-pathways included) (90): A01g509960.1_BraROA, A01p005310.1_BraROA, A01p009970.1_BraROA, A01p015850.1_BraROA, A01p015870.1_BraROA, A01p044290.1_BraROA, A01p049520.1_BraROA, A01p049900.1_BraROA, A01p055350.1_BraROA, A02g502810.1_BraROA, A02p000290.1_BraROA, A02p015830.1_BraROA, A02p016630.1_BraROA, A02p016700.1_BraROA, A02p044560.1_BraROA, A02p047440.1_BraROA, A03g507730.1_BraROA, A03p004170.1_BraROA, A03p014790.1_BraROA, A03p028260.1_BraROA, A03p044020.1_BraROA, A03p050520.1_BraROA, A03p058710.1_BraROA, A03p058760.1_BraROA, A03p058800.1_BraROA, A03p062860.1_BraROA, A03p067050.1_BraROA, A03p067060.1_BraROA, A04p022190.1_BraROA, A05g508240.1_BraROA, A05p018750.1_BraROA, A05p035800.1_BraROA, A05p041790.1_BraROA, A05p043190.1_BraROA, A05p053280.1_BraROA, A06g500040.1_BraROA, A06p001480.1_BraROA, A06p003770.1_BraROA, A06p003990.1_BraROA, A06p006520.1_BraROA, A06p007860.1_BraROA, A06p010740.1_BraROA, A06p012900.1_BraROA, A06p013870.1_BraROA, A06p019410.1_BraROA, A06p024560.1_BraROA, A06p039980.1_BraROA, A06p044860.1_BraROA, A06p052220.1_BraROA, A07g509030.1_BraROA, A07g509110.1_BraROA, A07p000260.1_BraROA, A07p013710.1_BraROA, A07p028610.1_BraROA, A07p032190.1_BraROA, A07p033690.1_BraROA, A07p034670.1_BraROA, A07p049740.1_BraROA, A07p051360.1_BraROA, A07p051550.1_BraROA, A08g506790.1_BraROA, A08g508320.1_BraROA, A08g508330.1_BraROA, A08g508340.1_BraROA, A08p000780.1_BraROA, A08p001460.1_BraROA, A08p001800.1_BraROA, A08p004020.1_BraROA, A08p015900.1_BraROA, A08p018100.1_BraROA, A08p018110.1_BraROA, A08p022120.1_BraROA, A08p025570.1_BraROA, A08p041820.1_BraROA, A08p042890.1_BraROA, A08p042900.1_BraROA, A08p043750.1_BraROA, A09p000530.1_BraROA, A09p010060.1_BraROA, A09p011550.1_BraROA, A09p014040.1_BraROA, A09p024980.1_BraROA, A09p028170.1_BraROA, A09p066900.1_BraROA, A09p069440.1_BraROA, A09p072460.1_BraROA, A09p081000.1_BraROA, A10g503730.1_BraROA, A10p018020.1_BraROA, A10p018110.1_BraROA